One subsystem of Gut microbiome atlas model msp_0812, a genome-scale metabolic model of unclassified Lachnospiraceae (metagenomic species pangenome msp_0812): 18 reactions.
The model file names no subsystems; reactions are grouped by the subsystem or pathway that their identifiers have in BiGG, VMH, KEGG or MetaCyc, so a group may be only a fragment of its pathway.

- NADPH + NH3 + 2-Oxoglutarate + H+ -> H2O + NADP + L-Glutamate in the cytosol. L-Glutamate:NADP+ oxidoreductase (deaminating) (EC 1.4.1.3, 1.4.1.4), no gene assigned.
- ATP + NH3 + L-Glutamate -> ADP + Phosphate + L-Glutamine + H+ in the cytosol. L-Glutamate:ammonia ligase (ADP-forming) (EC 6.3.1.2), no gene assigned.
- NADPH + 2-Oxoglutarate + L-Glutamine + H+ -> NADP + 2 L-Glutamate in the cytosol. L-Glutamate:NADP+ oxidoreductase (transaminating) (EC 1.4.1.13), no gene assigned.
- L-Glutamate + H+ -> CO2 + GABA in the cytosol. L-Glutamate 1-carboxy-lyase (EC 4.1.1.15, 4.1.1.19), no gene assigned.
- 2-Oxoglutarate + GABA <-> L-Glutamate + 4-Oxobutanoate in the cytosol. 4-Aminobutanoate:2-oxoglutarate aminotransferase (EC 2.6.1.19), no gene assigned.
- 2-Oxoglutarate + L-Aspartate <-> L-Glutamate + Oxaloacetate in the cytosol. L-Aspartate:2-oxoglutarate aminotransferase (EC 2.6.1.1), no gene assigned.
- H2O + NAD + 4-Oxobutanoate -> NADH + Succinate + 2 H+ in the cytosol. Succinate-semialdehyde:NAD+ oxidoreductase (EC 1.2.1.16, 1.2.1.24), no gene assigned.
- H2O + NADP + 4-Oxobutanoate -> NADPH + Succinate + 2 H+ in the cytosol. Succinate-semialdehyde:NADP+ oxidoreductase (EC 1.2.1.16), no gene assigned.
- H2O + L-Glutamine -> NH3 + L-Glutamate in the cytosol. L-Glutamine amidohydrolase (EC 3.5.1.2, 3.5.1.38, 6.3.5.5), no gene assigned.
- H2O + ATP + L-Aspartate + L-Glutamine -> PPi + AMP + L-Glutamate + L-Asparagine in the cytosol. L-aspartate:L-glutamine amido-ligase (AMP-forming) (EC 6.3.5.4), no gene assigned.
- H2O + L-Asparagine -> NH3 + L-Aspartate in the cytosol. L-Asparagine amidohydrolase (EC 3.5.1.1, 3.5.1.38), no gene assigned.
- H2O + O2 + L-Aspartate -> NH3 + H2O2 + Oxaloacetate in the cytosol. L-Aspartic acid:oxygen oxidoreductase (deaminating) (EC 1.4.3.2, 1.4.3.16), no gene assigned.
- L-Aspartate + H+ -> CO2 + L-Alanine in the cytosol. L-Aspartate 4-carboxy-lyase (EC 4.1.1.12), no gene assigned.
- L-Alanine + Glyoxalate <-> Pyruvate + Glycine in the cytosol. L-Alanine:glyoxylate aminotransferase (EC 2.6.1.44), no gene assigned.
- ATP + NH3 + L-Aspartate -> PPi + AMP + L-Asparagine in the cytosol. L-Aspartate:ammonia ligase (AMP-forming) (EC 6.3.1.1), no gene assigned.
- ATP + L-Aspartate + Citrulline <-> PPi + AMP + L-Argininosuccinate in the cytosol. L-Citrulline:L-aspartate ligase (AMP-forming) (EC 6.3.4.5), no gene assigned.
- L-Argininosuccinate -> L-Arginine + Fumarate in the cytosol. N-(L-Argininosuccinate) arginie-lyase (EC 4.3.2.1), no gene assigned.
- L-Glutamine + D-fructose-6-phosphate -> L-Glutamate + D-Glucosamine phosphate in the cytosol. L-Glutamine:D-fructose-6-phosphate aminotransferase (hexose (EC 2.6.1.16), no gene assigned.

Subsystem: Alanine, aspartate and glutamate metabolism